AMP biosynthesis via de novo pathway in Paenibacillus sacheonensis

Class: Purine metabolism. Proteins placed by automatic annotation (unreviewed entries).

Sub-pathway: AMP from IMP
Step 1 of 2: adenylosuccinate synthase (EC 6.3.4.4). Genes: purA (GT003_17490, A0A7X4YQQ6), purA (GT003_18905, A0A7X5C2A1)
  IMP + L-aspartate + GTP = N(6)-(1,2-dicarboxyethyl)-AMP + GDP + phosphate + 2 H(+) [RHEA:15753]
Step 2 of 2: adenylosuccinate lyase (EC 4.3.2.2). Genes: purB (GT003_28425, A0A7X4YUN6)
  (2S)-2-[5-amino-1-(5-phospho-beta-D-ribosyl)imidazole-4-carboxamido]succinate = 5-amino-1-(5-phospho-beta-D-ribosyl)imidazole-4-carboxamide + fumarate [RHEA:23920]
  N(6)-(1,2-dicarboxyethyl)-AMP = fumarate + AMP [RHEA:16853]
